Clusters of the STRING functional association network
Organism: Trifolium pratense

Mixed, incl. Carbohydrate kinase, FGGY, N-terminal, and Aquaporin SIP1-1/2-like: L195_g059900, L195_g052981, L195_g054048, L195_g018808, L195_g008245, L195_g013571
Major intrinsic protein, conserved site: L195_g027400, aquaporin-2, L195_g035850, L195_g020835, L195_g023054
Urea transport, and DNA demethylation: L195_g051609, L195_g042203, L195_g043405, L195_g004755, L195_g013791
Short-chain carboxylesterase activity, and Diacylglycerol O-acyltransferase activity: L195_g033100, L195_g036646, L195_g036656, L195_g037387, L195_g041481, L195_g042447, L195_g014926, L195_g015017, L195_g015595, L195_g017584, L195_g019131, L195_g019444, L195_g020865, L195_g023888, L195_g025252, L195_g005825, L195_g009437, seipin-2
Short-chain carboxylesterase activity, and Diacylglycerol O-acyltransferase activity: L195_g033100, L195_g036646, L195_g036656, L195_g037387, L195_g042447, L195_g014926, L195_g015017, L195_g015595, L195_g019444, L195_g023888, L195_g005825
Short-chain carboxylesterase activity, and Diacylglycerol O-acyltransferase activity: L195_g036646, L195_g037387, L195_g014926, L195_g015017, L195_g023888, L195_g005825
Short-chain carboxylesterase activity, and Diacylglycerol O-acyltransferase activity: L195_g033100, L195_g036656, L195_g042447, L195_g015595, L195_g019444
Phospholipid catabolic process, and Diacylglycerol kinase: L195_g048087, L195_g049500, L195_g050653, L195_g060152, L195_g042310, L195_g055900, L195_g027546, L195_g028077, L195_g028222, L195_g028989, L195_g007435, L195_g032299, L195_g033292, L195_g035058, L195_g038009, L195_g041410, L195_g042372, L195_g043245, L195_g015380, L195_g015525, L195_g016797, L195_g018251, L195_g019870, L195_g019976, L195_g021204, L195_g021753, L195_g022391, L195_g022495, L195_g023685, L195_g025169, L195_g025619, L195_g026747, L195_g000503, L195_g001107, L195_g001389, L195_g001812, PSD2, L195_g004069, L195_g005450, L195_g006244, L195_g007732, L195_g008235, L195_g008311, L195_g008757, L195_g008758, L195_g009569, L195_g009668, L195_g009869, L195_g011987, L195_g012273, L195_g013607, L195_g013608, L195_g014350, L195_g014353, L195_g014756, L195_g014793
Phospholipid catabolic process, and Phosphatidylethanolamine metabolic process: L195_g048087, L195_g049500, L195_g050653, L195_g042310, L195_g055900, L195_g027546, L195_g028077, L195_g028222, L195_g028989, L195_g007435, L195_g032299, L195_g033292, L195_g035058, L195_g038009, L195_g042372, L195_g043245, L195_g015525, L195_g016797, L195_g019870, L195_g021753, L195_g022391, L195_g022495, L195_g023685, L195_g025169, L195_g025619, L195_g026747, L195_g000503, L195_g001107, L195_g001389, L195_g001812, PSD2, L195_g004069, L195_g005450, L195_g006244, L195_g007732, L195_g008235, L195_g008311, L195_g009668, L195_g011987, L195_g012273, L195_g013607, L195_g013608, L195_g014353, L195_g014793
Phospholipid catabolic process, and Plasmalogen synthase activity: L195_g049500, L195_g050653, L195_g055900, L195_g027546, L195_g028077, L195_g007435, L195_g032299, L195_g033292, L195_g035058, L195_g038009, L195_g021753, L195_g022495, L195_g023685, L195_g025169, L195_g025619, L195_g026747, L195_g001107, L195_g001389, L195_g006244, L195_g007732, L195_g008235, L195_g009668, L195_g011987, L195_g012273, L195_g013607, L195_g013608, L195_g014353
Phospholipid catabolic process, and Plasmalogen synthase activity: L195_g049500, L195_g055900, L195_g028077, L195_g007435, L195_g032299, L195_g033292, L195_g038009, L195_g021753, L195_g022495, L195_g023685, L195_g025169, L195_g025619, L195_g001107, L195_g001389, L195_g006244, L195_g008235, L195_g009668, L195_g011987, L195_g013607, L195_g013608, L195_g014353
Phosphoesterase, and Phospholipase D, plant: L195_g032299, L195_g021753, L195_g023685, L195_g025169, L195_g025619, L195_g001107, L195_g006244, L195_g008235, L195_g011987, L195_g013607, L195_g013608
Phospholipase D-like domain, and Phosphoesterase: L195_g021753, L195_g023685, L195_g001107, L195_g008235, L195_g013608
Mixed, incl. Plasmalogen synthase activity, and Phosphatidylserine 1-acylhydrolase activity: L195_g049500, L195_g028077, L195_g038009, L195_g022495, L195_g001389, L195_g009668
Mixed, incl. Phospholipase D family, and CDP-alcohol phosphatidyltransferase: L195_g048087, L195_g042310, L195_g028222, L195_g028989, L195_g042372, L195_g043245, L195_g015525, L195_g016797, L195_g019870, L195_g022391, L195_g000503, L195_g001812, PSD2, L195_g004069, L195_g005450, L195_g008311, L195_g014793
Phosphatidylethanolamine metabolic process, and Phospholipase D family: L195_g042310, L195_g028222, L195_g028989, L195_g042372, L195_g043245, L195_g016797, L195_g000503, L195_g001812, PSD2, L195_g004069, L195_g014793
Phosphatidylserine decarboxylase activity, and Phosphatidic acid metabolic process: L195_g028222, L195_g043245, PSD2, L195_g004069, L195_g014793
Lecithin:cholesterol/phospholipid:diacylglycerol acyltransferase, and Phospholipase D-like domain: L195_g048087, L195_g015525, L195_g019870, L195_g022391, L195_g005450
Diacylglycerol kinase, and Phospholipase D-like domain: L195_g060152, L195_g041410, L195_g015380, L195_g019976, L195_g008757, L195_g008758, L195_g009569, L195_g009869, L195_g014350, L195_g014756
Diacylglycerol kinase accessory domain (presumed), and Phospholipase D-like domain: L195_g041410, L195_g008757, L195_g009869, L195_g014350, L195_g014756
Mixed, incl. Acyl chain remodelling of PG, and Cytidylyltransferase family: L195_g052091, L195_g055692, L195_g029105, L195_g033147, L195_g035041, L195_g039751, L195_g016528, L195_g025756, L195_g002684, L195_g003895, L195_g005092, L195_g006005, L195_g007310, L195_g005194, L195_g007535, L195_g008608, L195_g009629, L195_g011099, L195_g011127
Mixed, incl. Acyl chain remodelling of PG, and Cytidylyltransferase family: L195_g055692, L195_g033147, L195_g035041, L195_g039751, L195_g016528, L195_g002684, L195_g005092, L195_g006005, L195_g007310, L195_g005194, L195_g008608, L195_g011099, L195_g011127
Plasmalogen synthase activity, and Cardiolipin synthase activity: L195_g055692, L195_g039751, L195_g002684, L195_g008608, L195_g011127
Cytidylyltransferase family, and Acyl chain remodelling of PG: L195_g033147, L195_g016528, L195_g005092, L195_g006005, L195_g007310, L195_g011099
CDP-diacylglycerol-glycerol-3-phosphate 3-phosphatidyltransferase activity, and Phytol/farnesol kinase: L195_g052091, L195_g029105, L195_g025756, L195_g003895, L195_g007535, L195_g009629
Mixed, incl. Phosphatidate phosphatase activity, and Triglyceride biosynthetic process: L195_g047948, L195_g051579, L195_g054881, L195_g055260, L195_g027068, L195_g030627, L195_g030798, L195_g031248, L195_g032021, L195_g033496, L195_g034843, L195_g036668, L195_g037424, L195_g026290, L195_g037741, L195_g039977, L195_g044920, L195_g015296, L195_g015515, L195_g018615, L195_g019553, L195_g019809, L195_g020735, L195_g023578, L195_g023865, L195_g025167, L195_g025363, L195_g001755, L195_g002053, L195_g002051, L195_g004113, L195_g004270, L195_g004660, L195_g007509, L195_g007927, L195_g009880, L195_g010200
Mixed, incl. Phosphatidate phosphatase activity, and Sulfolipid metabolic process: L195_g051579, L195_g054881, L195_g027068, L195_g030627, L195_g030798, L195_g032021, L195_g034843, L195_g036668, L195_g026290, L195_g037741, L195_g044920, L195_g015296, L195_g015515, L195_g018615, L195_g019553, L195_g019809, L195_g020735, L195_g023578, L195_g025167, L195_g025363, L195_g001755, L195_g002053, L195_g004113, L195_g004270, L195_g004660, L195_g007509, L195_g007927, L195_g009880, L195_g010200
Mixed, incl. Phosphatidate phosphatase activity, and Phospholipid:diacylglycerol acyltransferase activity: L195_g051579, L195_g054881, L195_g027068, L195_g030798, L195_g032021, L195_g036668, L195_g037741, L195_g044920, L195_g015296, L195_g015515, L195_g019553, L195_g019809, L195_g020735, L195_g023578, L195_g025363, L195_g001755, L195_g002053, L195_g004113, L195_g004270, L195_g004660, L195_g007509, L195_g007927, L195_g009880, L195_g010200
Mixed, incl. Phosphatidate phosphatase activity, and Phospholipid:diacylglycerol acyltransferase activity: L195_g051579, L195_g054881, L195_g027068, L195_g036668, L195_g037741, L195_g044920, L195_g015296, L195_g015515, L195_g019553, L195_g019809, L195_g020735, L195_g025363, L195_g001755, L195_g002053, L195_g004113, L195_g004270, L195_g007509, L195_g007927, L195_g010200
Mixed, incl. Lipin/Ned1/Smp2 (LNS2), and Diacylglycerol acyltransferase: L195_g054881, L195_g027068, L195_g036668, L195_g037741, L195_g015515, L195_g019553, L195_g020735, L195_g025363, L195_g002053, L195_g004113, L195_g004270
Mixed, incl. Lipin, middle domain, and Diacylglycerol acyltransferase: L195_g037741, L195_g019553, L195_g002053, L195_g004113, L195_g004270
Mixed, incl. Lipin, middle domain, and Phospholipid:diacylglycerol acyltransferase activity: L195_g051579, L195_g015296, L195_g019809, L195_g007509, L195_g007927
Mixed, incl. Phytol/farnesol kinase, and LIPIN family: L195_g055260, L195_g031248, L195_g033496, L195_g037424, L195_g039977
Mixed, incl. Fatty acid omega-oxidation, and CASTOR/POLLUX/SYM8 ion channel, conserved domain: L195_g055117, L195_g055383, L195_g036789, L195_g044241, L195_g045383, L195_g014947, L195_g016311, L195_g021411, L195_g022518, L195_g024089, L195_g025820, L195_g026455, L195_g002699, L195_g003313, L195_g004309, L195_g014058
Fatty acid omega-oxidation, and CASTOR/POLLUX/SYM8 ion channel, conserved domain: L195_g055117, L195_g036789, L195_g026455, L195_g003313, L195_g004309
Mixed, incl. Cupin-like domain 8, and Phosphatidylserine decarboxylase: L195_g055383, L195_g014947, L195_g016311, L195_g024089, L195_g025820, L195_g002699
Phosphatidylcholine biosynthetic process, and Ethanolamine-phosphate cytidylyltransferase: L195_g050630, L195_g052876, L195_g061357, L195_g054377, L195_g030034, L195_g031692, L195_g033609, L195_g034008, L195_g037715, L195_g038808, L195_g042147, L195_g042769, L195_g045088, L195_g047460, L195_g017074, L195_g017317, L195_g020867, L195_g024824, L195_g010125, L195_g010629, L195_g012651, L195_g013540
Phosphatidylcholine biosynthetic process, and Ethanolamine-phosphate cytidylyltransferase: L195_g052876, L195_g030034, L195_g031692, L195_g034008, L195_g037715, L195_g038808, L195_g042147, L195_g042769, L195_g045088, L195_g047460, L195_g017074, L195_g017317, L195_g020867, L195_g010125, L195_g010629, L195_g012651, L195_g013540
Phosphoethanolamine N-methyltransferase activity, and Choline kinase activity: L195_g052876, L195_g030034, L195_g031692, L195_g037715, L195_g042147, L195_g042769, L195_g017074, L195_g010125, L195_g010629, L195_g012651, L195_g013540
CTP:phosphocholine cytidylyltransferase domain, and Choline kinase activity: L195_g031692, L195_g017074, L195_g010125, L195_g010629, L195_g013540
